Coenzyme A biosynthesis in Vibrio proteolyticus NBRC 13287

Class: Cofactor biosynthesis. Proteins placed by automatic annotation (unreviewed entries).

Sub-pathway: CoA from (R)-pantothenate
Step 1 of 5: pantothenate kinase (EC 2.7.1.33). Genes: coaA (VPR01S_26_00580, U3A6G9)
  (R)-pantothenate + ATP = (R)-4'-phosphopantothenate + ADP + H(+) [RHEA:16373]
Step 3 of 5: phosphopantothenoylcysteine decarboxylase (EC 4.1.1.36); phosphopantothenate--cysteine ligase (CTP) (EC 6.3.2.5). Genes: coaBC (VPR01S_04_02260, U2ZG03)
  N-[(R)-4-phosphopantothenoyl]-L-cysteine + H(+) = (R)-4'-phosphopantetheine + CO2 [RHEA:16793]
  (R)-4'-phosphopantothenate + L-cysteine + CTP = N-[(R)-4-phosphopantothenoyl]-L-cysteine + CMP + diphosphate + H(+) [RHEA:19397]
Step 4 of 5: pantetheine-phosphate adenylyltransferase (EC 2.7.7.3). Genes: coaD (VPR01S_04_02180, U3BIY4)
  (R)-4'-phosphopantetheine + ATP + H(+) = 3'-dephospho-CoA + diphosphate [RHEA:19801]
Step 5 of 5: dephospho-CoA kinase (EC 2.7.1.24). Genes: coaE (VPR01S_09_01620, U3A376)
  3'-dephospho-CoA + ATP = ADP + CoA + H(+) [RHEA:18245]
